Organism: Thauera phenylacetica B4P. Proteins placed by automatic annotation (unreviewed entries).

Sub-pathway: prephenate from chorismate
Step 1 of 1: chorismate mutase (EC 5.4.99.5); prephenate dehydratase (EC 4.2.1.51). Genes: C667_09548 (N6ZSK1)
  chorismate = prephenate [RHEA:13897]
  prephenate + H(+) = 3-phenylpyruvate + CO2 + H2O [RHEA:21648]

Pathway: prephenate biosynthesis (metabolic intermediate biosynthesis) in Thauera phenylacetica B4P.
